Riboflavin metabolism - Ferrovum myxofaciens
KEGG pathway fmy00740
Organism: Ferrovum myxofaciens (Prokaryotes > Bacteria > Betaproteobacteria > Ferrovum)
The steps and any description are KEGG's general ones. This genome's genes are matched to them by orthology.
Class: Metabolism > Metabolism of cofactors and vitamins

Riboflavin biosynthesis, plants and bacteria, GTP => riboflavin/FMN/FAD (module M00125, partly present)
1. GTP => 2,5-Diamino-6-(5-phospho-D-ribosylamino)pyrimidin-4(3H)-one. GTP + 4 H2O <=> Formate + 2,5-Diamino-6-(5-phospho-D-ribosylamino)pyrimidin-4(3H)-one + 2 Orthophosphate (R00425, EC 3.5.4.25). Catalysed by GTP cyclohydrolase II: ribA (HO273_04730); 3,4-dihydroxy 2-butanone 4-phosphate synthase / GTP cyclohydrolase II: HO273_06220.
2. 2,5-Diamino-6-(5-phospho-D-ribosylamino)pyrimidin-4(3H)-one => 5-Amino-6-(5'-phosphoribosylamino)uracil. 2,5-Diamino-6-(5-phospho-D-ribosylamino)pyrimidin-4(3H)-one + H2O <=> 5-Amino-6-(5'-phosphoribosylamino)uracil + Ammonia (R03459, EC 3.5.4.26). Catalysed by diaminohydroxyphosphoribosylaminopyrimidine deaminase / 5-amino-6-(5-phosphoribosylamino)uracil reductase: ribD (HO273_06230).
3. 5-Amino-6-(5'-phosphoribosylamino)uracil => 5-Amino-6-(5'-phospho-D-ribitylamino)uracil. 5-Amino-6-(5'-phospho-D-ribitylamino)uracil + NADP+ <=> 5-Amino-6-(5'-phosphoribosylamino)uracil + NADPH + H+ (R03458, EC 1.1.1.193). Catalysed by diaminohydroxyphosphoribosylaminopyrimidine deaminase / 5-amino-6-(5-phosphoribosylamino)uracil reductase: ribD.
4. 5-Amino-6-(5'-phospho-D-ribitylamino)uracil => 5-Amino-6-(1-D-ribitylamino)uracil. Reaction R07280. No gene is listed for this step.
5. New starting compound: D-Ribulose 5-phosphate => L-3,4-Dihydroxybutan-2-one 4-phosphate. D-Ribulose 5-phosphate <=> L-3,4-Dihydroxybutan-2-one 4-phosphate + Formate (R07281, EC 4.1.99.12). Catalysed by 3,4-dihydroxy 2-butanone 4-phosphate synthase / GTP cyclohydrolase II: HO273_06220.
6. 5-Amino-6-(1-D-ribitylamino)uracil + L-3,4-Dihydroxybutan-2-one 4-phosphate => 6,7-Dimethyl-8-(D-ribityl)lumazine. 5-Amino-6-(1-D-ribitylamino)uracil + L-3,4-Dihydroxybutan-2-one 4-phosphate <=> 6,7-Dimethyl-8-(D-ribityl)lumazine + 2 H2O + Orthophosphate (R04457, EC 2.5.1.78). Catalysed by 6,7-dimethyl-8-ribityllumazine synthase: HO273_06215.
7. 6,7-Dimethyl-8-(D-ribityl)lumazine => Riboflavin. 2 6,7-Dimethyl-8-(D-ribityl)lumazine <=> Riboflavin + 5-Amino-6-(1-D-ribitylamino)uracil (R00066, EC 2.5.1.9). Catalysed by riboflavin synthase: HO273_06225.
8. Riboflavin => FMN. ATP + Riboflavin <=> ADP + FMN (R00549, EC 2.7.1.26). Catalysed by riboflavin kinase / FMN adenylyltransferase: HO273_10445.
9. FMN => FAD. ATP + FMN <=> Diphosphate + FAD (R00161, EC 2.7.7.2). Catalysed by riboflavin kinase / FMN adenylyltransferase: HO273_10445.

Further reactions
* Reduced FMN => Dimethylbenzimidazole. Reduced FMN + Oxygen <=> Dimethylbenzimidazole + D-Erythrose 4-phosphate + H2O (R09083, EC 1.13.11.79). Catalysed by 5,6-dimethylbenzimidazole synthase: bluB (HO273_08710).
* Dimethylallyl diphosphate => Dimethylallyl phosphate. Dimethylallyl diphosphate + H2O <=> Dimethylallyl phosphate + Orthophosphate (R12896, EC 3.6.1.-). Catalysed by ADP-ribose diphosphatase: HO273_09520.
